A KEGG organism pathway
Organism: Bombyx mandarina (wild silkworm) (Eukaryotes > Animals > Insects > Lepidoptera)
Genes are placed on KEGG's reference pathway by orthology. The organism may not use every step.

Interactions and regulation (reference wiring, genes placed by orthology):
Key: -> activation, -| inhibition, => induced expression, =| repressed expression, --- binding, -+- dissociation, ..> indirect effect, -/- lost interaction, ... state change.
mei-41 phosphorylates Fancm and FANCI
Fancm --- MHF2
mei-41 phosphorylates 114252134 [BRCA1]
the complex of Usp1 + LOC114250108 -| Fancl
The complex of Fancm + Fancl + 114249419 [UBE2T] + MHF2 ubiquitinates FANCI and Fancd2
Fancd2 -> LOC114246536; 114244055 [FAN1]
LOC114246536 -> spn-A
114244055 [FAN1] -> the complex of Mlh1 + Pms2
the complex of Blm + 114242095 [RMI2] + Top3alpha/Top3beta --- Fancm; RpA-70/RPA2
114248068 [BRIP1]/114250389 [BRIP1] --- LOC114246536
114248068 [BRIP1]/114250389 [BRIP1] -> the complex of Mlh1 + Pms2
LOC114246536 -> 114249545 [RAD51L2]

Genes:
DNApol-zeta (114242114): DNA polymerase zeta catalytic subunit isoform X1 [K02350; EC 2.7.7.7]
Top3alpha (114240593): DNA topoisomerase 3-alpha [K03165; EC 5.6.2.1]
Top3beta (114246275): DNA topoisomerase 3-beta-1 [K03165; EC 5.6.2.1]
DNApol-eta (114248934): DNA polymerase eta [K03509; EC 2.7.7.7]
PolI (114246453): DNA polymerase iota [K03510; EC 2.7.7.7]
Rev1 (114253555): DNA repair protein REV1 [K03515; EC 2.7.7.-]
spn-A (114246455): DNA repair protein RAD51 homolog 1 [K04482]
mei-41 (114240625): serine/threonine-protein kinase ATR [K06640; EC 2.7.11.1]
RpA-70 (114252666): replication protein A 70 kDa DNA-binding subunit [K07466]
Mlh1 (114244218): DNA mismatch repair protein MLH1 [K08734]
LOC114246536 (114246536): breast cancer 2 susceptibility protein [K08775]
mus81 (114250989): crossover junction endonuclease MUS81 [K08991; EC 3.1.22.-]
114252134: breast cancer type 1 susceptibility protein homolog [K10605; EC 2.3.2.27]
Fancl (114249588): E3 ubiquitin-protein ligase FANCL [K10606; EC 2.3.2.27]
RPA2 (114252559): replication factor A2 [K10739]
mei-9 (114246102): DNA excision repair protein ERCC-4 [K10848; EC 3.1.-.-]
Ercc1 (114239721): DNA excision repair protein ERCC-1 [K10849]
Pms2 (114247492): DNA mismatch repair protein PMS2 [K10858]
114249545: RAD51-like protein 2 [K10870]
Fancd2 (114249353): fanconi anemia group D2 protein [K10891]
FANCI (114253245): fanconi anemia group I protein [K10895]
Fancm (114239728): fanconi anemia group M protein [K10896]
Blm (114240251): Bloom syndrome protein homolog isoform X1 [K10901; EC 5.6.2.4]
Usp1 (114245259): ubiquitin carboxyl-terminal hydrolase 1 [K11832; EC 3.4.19.12]
114249419: ubiquitin-conjugating enzyme E2 T-like [K13960; EC 2.3.2.23]
slx1 (114252829): structure-specific endonuclease subunit SLX1 [K15078; EC 3.6.1.-]
MHF2 (114252797): centromere protein X [K15360]
LOC114250108 (114250108): WD repeat-containing protein 48 [K15361]
114248068: Fanconi anemia group J protein homolog [K15362; EC 5.6.2.3]
114250389: Fanconi anemia group J protein homolog [K15362; EC 5.6.2.3]
114244055: fanconi-associated nuclease 1-like [K15363; EC 3.1.21.-, 3.1.4.1]
114242095: RecQ-mediated genome instability protein 2 [K15365]
114244673: DNA polymerase nu-like [K16618; EC 2.7.7.7]

Name of this pathway: Fanconi anemia pathway - Bombyx mandarina (wild silkworm)
KEGG pathway bman03460
Class: Genetic Information Processing > Replication and repair

The Fanconi anemia pathway is required for the efficient repair of damaged DNA, especially interstrand cross-links (ICLs). DNA ICL is directly recognized by FANCM and associated proteins, that recruit the FA core complex. The FA core complex monoubiquitinates FANCD2 and FANCI. The monoubiquitinated FANCD2/FANCI becomes an active form and interacts with a series of DNA repair proteins and facilitates downstream repair pathways. Fanconi anemia is caused by mutations in one of at least 13 FA genes and is characterized by congenital growth abnormalities, bone marrow failure and cancer predisposition.
